Energy Metabolism in bacterium 336 3
Subsystem of EMBL GEMs bacterium 336 3, a genome-scale metabolic model of bacterium 336 3. It holds 5 reactions and 4 genes.
The model file names no subsystems; reactions are grouped by the subsystem or pathway that their identifiers have in BiGG, VMH, KEGG or MetaCyc, so a group may be only a fragment of its pathway.

1. Menaquinone:FAD oxidoreductase (FADMQOR)
   FADH2 + Menaquinone 8 => FAD + Menaquinol 8  (cytosol)
   Genes: WP_054037995.1 and WP_054037997.1 and WP_054042180.1

2. Quinon:iron(III) oxidoreductase (FERIRDe)
   2 Fe3+ [extracellular space] + Ubiquinol [cytosol] => 2 Fe2+ [extracellular space] + 2 H+ [extracellular space] + Ubiquinone [cytosol]

3. NADH dehydrogenase (NADHDH)
   3 H+ [cytosol] + NADH [cytosol] + Ubiquinone [cytosol] => NAD+ [cytosol] + 2 H+ [extracellular space] + Ubiquinol [cytosol]
   Genes: WP_054037164.1

4. Ferredoxin NADPH linked hydrogenase (HYDFDN2r)
   2 H2 + NADP+ + Ferredoxin (oxidized form 4:2) <=> 3 H+ + NADPH + Ferredoxin (reduced form 4:2)  (cytosol)

5. NAD:FAD oxidoreductase (NADFADOR)
   FADH2 + 2 NAD+ + Ferredoxin (reduced form 4:2) <=> FAD + 2 NADH + Ferredoxin (oxidized form 4:2)  (cytosol)
   Genes: WP_054037995.1 and WP_054037997.1